Organism: Neurospora crassa OR74A. Proteins placed by automatic annotation (unreviewed entries).

Sub-pathway: L-ornithine and urea from L-arginine
Step 1 of 1: arginase (EC 3.5.3.1). Genes: aga-1 (NCU02333, V5IL23)
  L-arginine + H2O = urea + L-ornithine [RHEA:20569]

Pathway: urea cycle (nitrogen metabolism) in Neurospora crassa OR74A.
